Organism: Acuticoccus I52.16.1, genome GCF_022865125.1 (Alphaproteobacteria); 8 of 12 orthologous groups of one pathway present.

- ribA, GTP cyclohydrolase II (COG0807; EC 3.5.4.25): MRB58_RS00980 (WP_244779779.1, 344 aa), MRB58_RS02610 (WP_244780126.1, 416 aa), MRB58_RS06325 (WP_244780878.1, 233 aa), MRB58_RS14330 (WP_244781991.1, 363 aa)
  GTP + 4 H2O = 2,5-diamino-6-hydroxy-4-(5-phosphoribosylamino)-pyrimidine + formate + 2 phosphate + 3 H(+)
- ArfB, 2-amino-5-formylamino-6-ribosylaminopyrimidin-4-one 5'-monophosphate deformylase (COG1402; EC 3.5.1.102): MRB58_RS02565 (WP_244780112.1, 257 aa), MRB58_RS06425 (WP_244780897.1, 267 aa)
  2-amino-5-formylamino-6-(5-phospho-D-ribosylamino)pyrimidin-4(3H)-one + H2O = 2,5-diamino-6-(1-D-ribosylamino)pyrimidin-4(3H)-one 5'-phosphate + formate + H(+)
- RibD1, Diaminohydroxyphosphoribosylaminopyrimidine deaminase (COG0117; EC 3.5.4.26): MRB58_RS18435 (WP_244778551.1, 369 aa)
  2,5-diamino-6-hydroxy-4-(5-phosphoribosylamino)-pyrimidine + H2O + H(+) = 5-amino-6-(5-phospho-D-ribosylamino)uracil + NH4(+)
- RibD2, 5-amino-6-(5-phosphoribosylamino)uracil reductase (COG1985; EC 1.1.1.193): MRB58_RS06315 (WP_244780876.1, 230 aa), MRB58_RS18435 (WP_244778551.1, 369 aa)
  5-amino-6-(5-phospho-D-ribitylamino)uracil + NADP(+) = 5-amino-6-(5-phospho-D-ribosylamino)uracil + NADPH + H(+)
- RibB, 3,4-dihydroxy-2-butanone 4-phosphate synthase (COG0108; EC 4.1.99.12): MRB58_RS14330 (WP_244781991.1, 363 aa)
  D-ribulose 5-phosphate = (2S)-2-hydroxy-3-oxobutyl phosphate + formate + H(+)
- RibE, 6,7-dimethyl-8-ribityllumazine synthase (COG0054; EC 2.5.1.78): MRB58_RS18445 (WP_244778553.1, 147 aa)
  (2S)-2-hydroxy-3-oxobutyl phosphate + 5-amino-6-(D-ribitylamino)uracil = 6,7-dimethyl-8-(1-D-ribityl)lumazine + phosphate + 2 H2O + H(+)
- RibC, Riboflavin synthase (COG0307; EC 2.5.1.9): MRB58_RS18440 (WP_244778552.1, 202 aa)
  2 6,7-dimethyl-8-(1-D-ribityl)lumazine + H(+) = 5-amino-6-(D-ribitylamino)uracil + riboflavin
- RibF1, FAD synthase (COG0196; EC 2.7.7.2): MRB58_RS13160 (WP_244777587.1, 322 aa)
  FMN + ATP + H(+) = FAD + diphosphate
Not found in this genome: gch3 (COG2429), RibCA (COG1731), RifK (COG1339), RibL (COG0615)

Pathway or system: Riboflavin/FAD biosynthesis.
